Organism: Lonicera japonica
Source: MapMan bin assignment (PLAZA 5.0)

Genes assigned to this bin (2):
- Lj4A881T25
- Lj4A883T21

MapMan bin: Vesicle trafficking > post-Golgi trafficking > vesicle tethering > TRAPP-III-complex-specific components > component TRAPPC12
Identifier: 22.3.4.7.3
Parent bin: Vesicle trafficking > post-Golgi trafficking > vesicle tethering > TRAPP-III-complex-specific components
